One subsystem of AGORA2 Pseudomonas otitidis LNU E 001, a genome-scale metabolic model of Pseudomonas otitidis LNU E 001, version 2.01: 9 reactions and 11 genes.
Reactions are grouped by the subsystem they have in other AGORA2 strains.

reaction | equation | compartment | EC | gene rule | PMID
4-amino-5-hydroxymethyl-2-methylpyrimidine synthetase | 5-amino-1-(5-phospho-D-ribosyl)imidazole + H2O -> 4-Amino-5-hydroxymethyl-2-methylpyrimidine + glycolaldehyde + 0.5 O2 + phosphate | cytoplasm | - | CR65_RS0124255 | -
hydroxymethylpyrimidine kinase (ATP) | 4-Amino-5-hydroxymethyl-2-methylpyrimidine + ATP -> 4-Amino-2-methyl-5-phosphomethylpyrimidine + ADP + H+ | cytoplasm | 2.7.1.49 | CR65_RS0118625 | -
phosphomethylpyrimidine kinase | 4-Amino-2-methyl-5-phosphomethylpyrimidine + ATP -> 2-Methyl-4-amino-5-hydroxymethylpyrimidine diphosphate + ADP | cytoplasm | 2.7.4.7 | CR65_RS0118625 | -
thiamine-phosphate diphosphorylase | 2-Methyl-4-amino-5-hydroxymethylpyrimidine diphosphate + 4-Methyl-5-(2-phosphoethyl)-thiazole + H+ -> Diphosphate + Thiamin monophosphate | cytoplasm | 2.5.1.3 | CR65_RS0118620 | -
thiamine-phosphate kinase | ATP + Thiamin monophosphate -> ADP + Thiamine diphosphate | cytoplasm | 2.7.4.16 | CR65_RS0126775 | -
4-amino-2-methyl-5-phosphomethylpyrimidine synthetase | 5-amino-1-(5-phospho-D-ribosyl)imidazole + H2O + NAD+ -> 4-Amino-2-methyl-5-phosphomethylpyrimidine + 2 Formate + 3 H+ + NADH | cytoplasm | - | - | -
Glycine oxidase | Glycine + O2 -> Hydrogen peroxide + Iminoglycine | cytoplasm | 1.4.3.19 | CR65_RS0117705 | -
Glycine oxidase | Glycine + H2O + O2 -> glyoxylate + Hydrogen peroxide + Ammonium | cytoplasm | 1.4.3.19, 1.4.3.3 | CR65_RS0117705 | -
thiazole phosphate synthesis | ATP + L-cysteine + 1-deoxy-D-xylulose 5-phosphate + L-tyrosine -> 4-Hydroxy-benzyl alcohol + 4-Methyl-5-(2-phosphoethyl)-thiazole + L-alanine + AMP + CO2 + H2O + H+ + Diphosphate | cytoplasm | - | CR65_RS0115110 and unknown gene and CR65_RS0108615 and (CR65_RS0114235 or CR65_RS0108405 or CR65_RS0112620) and unknown gene and CR65_RS0115115 | -

Genes: CR65_RS0124255, CR65_RS0117705, CR65_RS0118625, CR65_RS0115110, CR65_RS0108615, CR65_RS0114235, CR65_RS0108405, CR65_RS0112620, CR65_RS0115115, CR65_RS0126775, CR65_RS0118620

Subsystem: Thiamine metabolism